NAD(+) biosynthesis in Jeotgalibacillus campisalis

Class: Cofactor biosynthesis. Proteins placed by automatic annotation (unreviewed entries).

Sub-pathway: iminoaspartate from L-aspartate (oxidase route)
Step 1 of 1: L-aspartate oxidase (EC 1.4.3.16). Genes: KR50_23080 (A0A0C2VRB4)
  L-aspartate + O2 = iminosuccinate + H2O2 [RHEA:25876]

Sub-pathway: nicotinate D-ribonucleotide from nicotinate
Step 1 of 1: nicotinate phosphoribosyltransferase (EC 6.3.4.21). Genes: KR50_14870 (A0A0C2VVK4)
  5-phospho-alpha-D-ribose 1-diphosphate + nicotinate + ATP + H2O = nicotinate beta-D-ribonucleotide + ADP + phosphate + diphosphate [RHEA:36163]
Step 1 of 1: nicotinate phosphoribosyltransferase (EC 6.3.4.21); nicotinate-nucleotide diphosphorylase (carboxylating) (EC 2.4.2.19). Genes: KR50_36750 (A0A0C2V2J4)
  5-phospho-alpha-D-ribose 1-diphosphate + nicotinate + ATP + H2O = nicotinate beta-D-ribonucleotide + ADP + phosphate + diphosphate [RHEA:36163]
  nicotinate beta-D-ribonucleotide + CO2 + diphosphate = quinolinate + 5-phospho-alpha-D-ribose 1-diphosphate + 2 H(+) [RHEA:12733]

Sub-pathway: quinolinate from L-kynurenine
Step 2 of 3: kynureninase (EC 3.7.1.3). Genes: kynU (KR50_25350, A0A0C2VS75)
  L-kynurenine + H2O = anthranilate + L-alanine + H(+) [RHEA:16813]
  3-hydroxy-L-kynurenine + H2O = 3-hydroxyanthranilate + L-alanine + H(+) [RHEA:25143]

Sub-pathway: quinolinate from iminoaspartate
Step 1 of 1: quinolinate synthase (EC 2.5.1.72). Genes: nadA (KR50_23100, A0A0C2VSN5)
  iminosuccinate + dihydroxyacetone phosphate = quinolinate + phosphate + 2 H2O + H(+) [RHEA:25888]

Sub-pathway: nicotinate D-ribonucleotide from quinolinate
Step 1 of 1: nicotinate-nucleotide diphosphorylase (carboxylating) (EC 2.4.2.19). Genes: KR50_23090 (A0A0C2VDH6)
  nicotinate beta-D-ribonucleotide + CO2 + diphosphate = quinolinate + 5-phospho-alpha-D-ribose 1-diphosphate + 2 H(+) [RHEA:12733]

Sub-pathway: deamido-NAD(+) from nicotinate D-ribonucleotide
Step 1 of 1: nicotinate-nucleotide adenylyltransferase (EC 2.7.7.18). Genes: nadD (KR50_27420, A0A0C2VAX0), nadD (KR50_36740, A0A0C2VFF3)
  nicotinate beta-D-ribonucleotide + ATP + H(+) = deamido-NAD(+) + diphosphate [RHEA:22860]

Sub-pathway: NAD(+) from deamido-NAD(+) (ammonia route)
Step 1 of 1: NAD(+) synthase (EC 6.3.1.5). Genes: nadE (KR50_14880, A0A0C2VHV4)
  deamido-NAD(+) + NH4(+) + ATP = AMP + diphosphate + NAD(+) + H(+) [RHEA:21188]
